# Coenzyme metabolism > iron-sulfur cluster assembly machinery > plastidial SUF system > assembly phase > SUF-SE sulfur transfer complex > component SUF-E1

Organism: Oryza sativa ssp. indica
Source: MapMan bin assignment (PLAZA 5.0)

Genes assigned to this bin (1):
- OsR498G0916883200.01

Identifier: 7.11.1.1.2.2
Parent bin: Coenzyme metabolism > iron-sulfur cluster assembly machinery > plastidial SUF system > assembly phase > SUF-SE sulfur transfer complex
